Organism: Trochodendron aralioides
Source: MapMan bin assignment (PLAZA 5.0)

Neutral (3):
TAR636G2921, TAR376G0311, TAR369G0830

Alkaline (2):
TAR624G0761, TAR626G0186

Alkaline (2):
TAR624G0696, TAR626G0015

MapMan bin: Lipid metabolism > lipid degradation > sphingolipid degradation > ceramidase activities
Identifier: 5.7.5.2
Parent bin: Lipid metabolism > lipid degradation > sphingolipid degradation
Child terms with annotated genes: Lipid metabolism > lipid degradation > sphingolipid degradation > ceramidase activities > neutral ceramidase (NCER) (3); Lipid metabolism > lipid degradation > sphingolipid degradation > ceramidase activities > alkaline ceramidase (ACER) (2); Lipid metabolism > lipid degradation > sphingolipid degradation > ceramidase activities > alkaline ceramidase (TOD1) (2)
